MapMan bin: RNA processing > organelle machinery > RNA modification > C-to-U RNA editing > PPR-type RNA editing factor activities > RNA editing factor (POCO)
Species: Sequoiadendron giganteum
Database: MapMan bin assignment (PLAZA 5.0)
Identifier: 16.11.3.3.4.20
Parent bin: RNA processing > organelle machinery > RNA modification > C-to-U RNA editing > PPR-type RNA editing factor activities

Genes assigned to this bin (3):
- SEGI_04273
- SEGI_09142
- SEGI_17782
